Urea cycle in Grimontia hollisae CIP 101886

Class: Nitrogen metabolism. Proteins placed by automatic annotation (unreviewed entries).

Sub-pathway: L-ornithine and urea from L-arginine
Step 1 of 1: arginase (EC 3.5.3.1). Genes: VHA_002393 (D0I956)
  L-arginine + H2O = urea + L-ornithine [RHEA:20569]
